Organism: Ananas comosus
Source: MapMan bin assignment (PLAZA 5.0)

Genes assigned to this bin (4):
Aco026408, LOC109715681, LOC109722964, LOC109728121

MapMan bin: Protein biosynthesis > aminoacyl-tRNA synthetase activities > asparagine-tRNA ligase
Identifier: 17.2.3
Parent bin: Protein biosynthesis > aminoacyl-tRNA synthetase activities
